Organism: Dongia mobilis. Proteins placed by automatic annotation (unreviewed entries).

Sub-pathway: glycine from L-threonine
Step 1 of 2: L-threonine 3-dehydrogenase (EC 1.1.1.103). Genes: tdh (A8950_1818, A0A4V3DEV9)
  L-threonine + NAD(+) = (2S)-2-amino-3-oxobutanoate + NADH + H(+) [RHEA:13161]
Step 2 of 2: glycine C-acetyltransferase (EC 2.3.1.29). Genes: kbl (A8950_1819, A0A4R6WLZ2)
  glycine + acetyl-CoA = (2S)-2-amino-3-oxobutanoate + CoA [RHEA:20736]

Pathway: L-threonine degradation via oxydo-reductase pathway (amino-acid degradation) in Dongia mobilis.
